Organism: Henningerozyma blattae CBS 6284. Proteins placed by automatic annotation (unreviewed entries).

Member: 3-dehydrosphinganine reductase (EC 1.1.1.102). Genes: TBLA0D05250 (TBLA_0D05250, I2H3R6)
  sphinganine + NADP(+) = 3-oxosphinganine + NADPH + H(+) [RHEA:22640]

Pathway: sphingolipid metabolism (lipid metabolism) in Henningerozyma blattae CBS 6284.
